Organism: Streptomyces capillispiralis. Proteins placed by automatic annotation (unreviewed entries).

Other members. Genes: FHX78_111636 (A0A561TC59)

Pathway: L-ascorbate biosynthesis (cofactor biosynthesis) in Streptomyces capillispiralis.
